Organism: Neisseria cinerea. Proteins placed by automatic annotation (unreviewed entries).

Sub-pathway: ADP-L-glycero-beta-D-manno-heptose from D-glycero-beta-D-manno-heptose 7-phosphate
Step 4 of 4: ADP-glyceromanno-heptose 6-epimerase (EC 5.1.3.20). Genes: rfaD (I6G28_06250, A0A7T3BN01)
  ADP-D-glycero-beta-D-manno-heptose = ADP-L-glycero-beta-D-manno-heptose [RHEA:17577]

Pathway: ADP-L-glycero-beta-D-manno-heptose biosynthesis (nucleotide-sugar biosynthesis) in Neisseria cinerea.
